Ascorbate and aldarate metabolism - Ralstonia solanacearum PSI07
KEGG pathway rsl00053
Organism: Ralstonia solanacearum PSI07 (Prokaryotes > Bacteria > Betaproteobacteria > Ralstonia)
The steps and any description are KEGG's general ones. This genome's genes are matched to them by orthology.
Class: Metabolism > Carbohydrate metabolism

Reactions:
UDP-glucose => UDP-glucuronate. UDP-glucose + H2O + 2 NAD+ <=> UDP-glucuronate + 2 NADH + 2 H+ (R00286, EC 1.1.1.22). Catalysed by UDPglucose 6-dehydrogenase: ugd (RPSI07_2471).
D-Glucuronolactone <=> D-Glucarate. D-Glucuronolactone + NAD+ + 2 H2O <=> D-Glucarate + NADH + H+ (R02957, EC 1.2.1.3). Catalysed by aldehyde dehydrogenase (NAD+): RPSI07_1122, betB (RPSI07_mp1039), RPSI07_1913.
D-Glucarate <=> 5-Dehydro-4-deoxy-D-glucarate. D-Glucarate <=> 5-Dehydro-4-deoxy-D-glucarate + H2O (R02752, EC 4.2.1.40). Catalysed by glucarate dehydratase: gudD (RPSI07_mp0773), gudD (RPSI07_2312).
5-Dehydro-4-deoxy-D-glucarate <=> 2,5-Dioxopentanoate. 5-Dehydro-4-deoxy-D-glucarate <=> 2,5-Dioxopentanoate + H2O + CO2 (R02279, EC 4.2.1.41). Catalysed by 5-dehydro-4-deoxyglucarate dehydratase: kdgD (RPSI07_mp0770).
2,5-Dioxopentanoate <=> 2-Oxoglutarate. 2,5-Dioxopentanoate + NADP+ + H2O <=> 2-Oxoglutarate + NADPH + H+ (R00264, EC 1.2.1.26, 1.2.1.3). Catalysed by aldehyde dehydrogenase (NAD+): RPSI07_1122, betB, RPSI07_1913; 2,5-dioxopentanoate dehydrogenase: aldH (RPSI07_mp0771).
D-Glucarate <=> 2-Dehydro-3-deoxy-D-glucarate. D-Glucarate <=> 2-Dehydro-3-deoxy-D-glucarate + H2O (R08056, EC 4.2.1.40). Catalysed by glucarate dehydratase: gudD.
D-Galacturonate => D-Galactaro-1,5-lactone. D-Galacturonate + NAD+ <=> D-Galactaro-1,5-lactone + NADH + H+ (R10841, EC 1.1.1.203). Catalysed by uronate dehydrogenase: RPSI07_mp0775.
L-Arabinono-1,4-lactone <=> L-Arabinonate. L-Arabinono-1,4-lactone + H2O <=> L-Arabinonate (R02526, EC 3.1.1.15). Catalysed by L-arabinonolactonase: RPSI07_0754.
D-Galactarate <=> 5-Dehydro-4-deoxy-D-glucarate. D-Galactarate <=> 5-Dehydro-4-deoxy-D-glucarate + H2O (R05608, EC 4.2.1.42). Catalysed by galactarate dehydratase: garD (RPSI07_mp0774).
